Organism: Drosophila melanogaster

Ligands in cell-cell communication lists:
Appl (Amyloid-beta-like protein): listed by FlyPhoneDB2; other; moderate rank; prediction
BthD (Selenoprotein BthD): listed by FlyPhoneDB2; other; low rank; prediction
CG17633 (Zinc carboxypeptidase A 1): listed by FlyPhoneDB2; other; low rank; prediction
CG18641: listed by FlyPhoneDB2; other; low rank; prediction
CG9849 (PRADC1-like protein): listed by FlyPhoneDB2; other; low rank; prediction

Receptor: CG6739